Agmatine biosynthesis in Prochlorococcus marinus str. MIT 9211

Class: Amine and polyamine biosynthesis. Proteins placed by automatic annotation (unreviewed entries).

Sub-pathway: agmatine from L-arginine
Step 1 of 1: arginine decarboxylase (EC 4.1.1.19). Genes: speA (P9211_00521, A9B9E6)
  L-arginine + H(+) = agmatine + CO2 [RHEA:17641]
